Phosphatidylserine biosynthesis in Pan paniscus

Class: Phospholipid metabolism. Proteins placed by automatic annotation (unreviewed entries).

Member: L-serine-phosphatidylethanolamine phosphatidyltransferase (EC 2.7.8.29). Genes: ENSPPAG00000025069.1 (A0A2R8ZU87)
  a 1,2-diacyl-sn-glycero-3-phosphoethanolamine + L-serine = a 1,2-diacyl-sn-glycero-3-phospho-L-serine + ethanolamine [RHEA:27606]
  1-(1Z-octadecenyl)-2-(5Z,8Z,11Z,14Z- eicosatetraenoyl)-sn-glycero-3-phosphoethanolamine + L-serine = 1-(1Z-octadecenyl)-2-(5Z,8Z,11Z,14Z-eicosatetraenoyl)-sn-glycero-3-phospho-L-serine + ethanolamine [RHEA:41604]
  1-hexadecanoyl-2-(9Z-octadecenoyl)-sn-glycero-3-phosphoethanolamine + L-serine = 1-hexadecanoyl-2-(9Z-octadecenoyl)-sn-glycero-3-phospho-L-serine + ethanolamine [RHEA:41484]
  1-octadecanoyl-2-(9Z-octadecenoyl)-sn-glycero-3-phosphoethanolamine + L-serine = 1-octadecanoyl-2-(9Z-octadecenoyl)-sn-glycero-3-phospho-L-serine + ethanolamine [RHEA:40795]
  1-(1Z-octadecenyl)-2-(4Z,7Z,10Z,13Z,16Z,19Z-docosahexaenoyl)-sn-glycero-3-phosphoethanolamine + L-serine = 1-(1Z-octadecenyl)-2-(4Z,7Z,10Z,13Z,16Z,19Z-docosahexaenoyl)-sn-glycero-3-phospho-L-serine + ethanolamine [RHEA:41496]
  1-octadecanoyl-2-(5Z,8Z,11Z,14Z)-eicosatetraenoyl-sn-glycero-3-phosphoethanolamine + L-serine = 1-octadecanoyl-2-(5Z,8Z,11Z,14Z)-eicosatetraenoyl-sn-glycero-3-phosphoserine + ethanolamine [RHEA:41500]
  1-hexadecanoyl-2-(4Z,7Z,10Z,13Z,16Z,19Z-docosahexaenoyl)-sn-glycero-3-phosphoethanolamine + L-serine = 1-hexadecanoyl-2-(4Z,7Z,10Z,13Z,16Z,19Z-docosahexaenoyl)-sn-glycero-3-phosphoserine + ethanolamine [RHEA:41488]
  1-(1Z-octadecenyl)-2-(9Z-octadecenoyl)-sn-glycero-3-phosphoethanolamine + L-serine = 1-(1Z-octadecenyl)-2-(9Z-octadecenoyl)-sn-glycero-3-phospho-L-serine + ethanolamine [RHEA:41600]
  1-octadecanoyl-2-(4Z,7Z,10Z,13Z,16Z,19Z-docosahexaenoyl)-sn-glycero-3-phosphoethanolamine + L-serine = 1-octadecanoyl-2-(4Z,7Z,10Z,13Z,16Z,19Z-docosahexaenoyl)-sn-glycero-3-phosphoserine + ethanolamine [RHEA:41492]
Member: L-serine-phosphatidylethanolamine phosphatidyltransferase (EC 2.7.8.29). Genes: ENSPPAG00000038964.1 (A0A2R9BR78)
  a 1,2-diacyl-sn-glycero-3-phosphoethanolamine + L-serine = a 1,2-diacyl-sn-glycero-3-phospho-L-serine + ethanolamine [RHEA:27606]
  a 1,2-diacyl-sn-glycero-3-phosphocholine + L-serine = a 1,2-diacyl-sn-glycero-3-phospho-L-serine + choline [RHEA:45088]
